D-alanine biosynthesis in Streptomyces violaceus subsp. violarus

Class: Amino-acid biosynthesis. Proteins placed by automatic annotation (unreviewed entries).

Sub-pathway: D-alanine from L-alanine
Step 1 of 1: alanine racemase (EC 5.1.1.1). Genes: FHS41_002818 (A0A7W4ZPY6)
  L-alanine = D-alanine [RHEA:20249]
